Type IVB secretion/DNA transfer system in Sutcliffiella cohnii DSM 6307

Genome GCF_002250055.1 (Bacilli); 1 of 7 orthologous groups present.

- DotG, Type IVB secretion/DNA transfer system protein DotG/IcmE, contains pentapeptide repeats (COG1357): BC6307_RS15055 (WP_066416444.1, 215 aa), BC6307_RS21850 (WP_066420516.1, 143 aa)
Not found in this genome: DotC (COG6034), DotD (COG6035), DotE (COG6036), DotF (COG6037), DotH (COG6038), DotN (COG6039)
